Organism: Miscanthus sinensis
Source: MapMan bin assignment (PLAZA 5.0)

Oxidoreductase (2):
Misin01G496100, Misin02G504500

Isomerase (2):
Misin11G104500, Misin12G103300

Isomerase (2):
Misin03G201700, Misin04G208200

MapMan bin: Protein modification > cysteine disulfide formation > chloroplast
Identifier: 18.12.2
Parent bin: Protein modification > cysteine disulfide formation
Child terms with annotated genes: Protein modification > cysteine disulfide formation > chloroplast > thiol-disulfide oxidoreductase (LTO1) (2); Protein modification > cysteine disulfide formation > chloroplast > protein disulfide isomerase (LQY1) (2); Protein modification > cysteine disulfide formation > chloroplast > protein disulfide isomerase (SCO2/CYO1) (2)
